Organism: Polynucleobacter duraquae. Proteins placed by automatic annotation (unreviewed entries).

Member: glycine hydroxymethyltransferase (EC 2.1.2.1). Genes: glyA (CL55_00002890, A0A0E3ZL06)
  (6R)-5,10-methylene-5,6,7,8-tetrahydrofolate + glycine + H2O = (6S)-5,6,7,8-tetrahydrofolate + L-serine [RHEA:15481]
Member: methylenetetrahydrofolate reductase (NADH) (EC 1.5.1.54); methylenetetrahydrofolate reductase [NAD(P)H] (EC 1.5.1.20). Genes: CL55_00019860 (A0A0E3V1N9)
  (6S)-5-methyl-5,6,7,8-tetrahydrofolate + NAD(+) = (6R)-5,10-methylene-5,6,7,8-tetrahydrofolate + NADH + H(+) [RHEA:19821]
Member: methenyltetrahydrofolate cyclohydrolase (EC 3.5.4.9); methylenetetrahydrofolate dehydrogenase (NADP(+)) (EC 1.5.1.5). Genes: folD (CL55_00011510, A0A0E3V0R4)
  (6R)-5,10-methenyltetrahydrofolate + H2O = (6R)-10-formyltetrahydrofolate + H(+) [RHEA:23700]
  (6R)-5,10-methylene-5,6,7,8-tetrahydrofolate + NADP(+) = (6R)-5,10-methenyltetrahydrofolate + NADPH [RHEA:22812]

Pathway: tetrahydrofolate interconversion (one-carbon metabolism) in Polynucleobacter duraquae.
